Organism: Zea mays Il14H
Source: MaizeGDB_E2P2_Il14H E2P2 pathway table (computationally predicted pathway/genome database)

Steps:
1. H+ + phosphocholine + CTP => CDP-choline + diphosphate (EC 2.7.7.15)
   enzyme: choline-phosphate cytidylyltransferase, encoded by Zm00028ab024960, Zm00028ab177340, Zm00028ab239670, Zm00028ab426870
2. a 1,2-diacyl-sn-glycerol + CDP-choline => a phosphatidylcholine + CMP + H+ (EC 2.7.8.2)
   enzyme: diacylglycerol cholinephosphotransferase, encoded by Zm00028ab236640, Zm00028ab283770, Zm00028ab283780, Zm00028ab286100, Zm00028ab396480
3. a phosphatidylcholine + H2O => a phosphatidate + choline + H+ (EC 3.1.4.4)
   enzyme: phospholipase D, encoded by Zm00028ab001450, Zm00028ab019080, Zm00028ab021460, Zm00028ab099030, Zm00028ab101610, Zm00028ab106170, Zm00028ab114090, Zm00028ab125330, Zm00028ab185290, Zm00028ab185300, Zm00028ab236680, Zm00028ab243100, Zm00028ab282120, Zm00028ab290820, Zm00028ab293470, Zm00028ab340360, Zm00028ab343120, Zm00028ab345480, Zm00028ab348740, Zm00028ab370070, Zm00028ab396210

Genes (30): Zm00028ab024960, Zm00028ab177340, Zm00028ab239670, Zm00028ab426870, Zm00028ab236640, Zm00028ab283770, Zm00028ab283780, Zm00028ab286100, Zm00028ab396480, Zm00028ab001450, Zm00028ab019080, Zm00028ab021460, Zm00028ab099030, Zm00028ab101610, Zm00028ab106170, Zm00028ab114090, Zm00028ab125330, Zm00028ab185290, Zm00028ab185300, Zm00028ab236680, Zm00028ab243100, Zm00028ab282120, Zm00028ab290820, Zm00028ab293470, Zm00028ab340360, Zm00028ab343120, Zm00028ab345480, Zm00028ab348740, Zm00028ab370070, Zm00028ab396210

This is the pathway choline biosynthesis III

Identifier: PWY-3561
Pathway class: Choline Biosynthesis
Evidence in the reference record: computational

Summary (from the reference record of this pathway):
General information: Choline is a fundamental metabolite in plants because of its contribution to the synthesis of the membrane phospholipid phosphatidylcholine, which accounts for 40 to 60% of lipids in non-plastid plant membranes [PMID 12215503]. Choline is also a precursor for the formation of glycine betaine (glycine betaine biosynthesis III (plants)) in certain plants such as spinach, where this osmoprotectant is accumulated and confers also tolerance to salinity, drought, and other environmental stresses. In addition choline has been recognized as an essential nutrient for humans [PMID 11481443]. The choline biosynthetic pathway enables plants to decouple choline synthesis from lipid metabolism (Kennedy pathway - diacylglycerol and triacylglycerol biosynthesis) and provides them with the metabolic flexibility to adapt to environmental conditions where large and variable amounts of choline are beneficial for survival [PMID 11461929]. Pathway information: The first step in choline biosynthesis is the direct decarboxylation of serine to ethanolamine [PMID 11461929], which is catalyzed by a serine decarboxylase unique to plants [PMID 14634155]. Ethanolamine is widely recognized as the entrance compound to choline biosynthesis. The pathway variant displayed (nucleotide pathway) represents the biosynthetic route as found in diverse plant families. The synthesis of choline from ethanolamine may take place at three parallel pathways, where three consecutive N-methylation steps are carried out either on free-bases, phospho-bases [PMID 10799484], phosphatidyl-bases [PMID 11481443] or a mixture of the latter. The synthesis of intermediates on both the phospho-base and phosphatidyl-base level includes the nucleotide pathway via CDP-phosphoaminoalcohol and the methylation pathway. However, it has been pointed out that the synthesis of phosphatidylethanolamine and phosphatidylcholine is characterized by a high degree of interaction and furcation on the various levels of arising intermediates. Consequently, it has been assumed that the reactions embedded in the nucleotide and methylation pathways may be two characteristics of one overall phosphoaminoalcohol pathway for the formation of phosphatidylcholine in plants. The release of choline from the different pathway levels is also species-specific. Phosphocholine can either be directly dephosphorylated to release choline as observed in spinach [PMID 12232019] or incorporated into phosphatidylcholine with the subsequent release of choline, as in tobacco [PMID 10806254]. The latter reaction has been shown to be specifically catalyzed by phospholipase D (phospholipases) in castor bean [PMID 8051126]. Although a well-defined physiological role of phospholipase D (PLD) still await further research, progress has been made to assign some members of the heterogeneous family of PLD's to distinct cellular functions. The remaining enzymes involved in this pathway, phosphoaminoalcohol cytidylyltransferase and CDP-aminoalcohol phosphotransferase, cover a broader spectrum of substrates. This may be beneficial to process the heterogeneous mixture of possible substrates but it also indicates that the pathway flux is probably controlled more upstream.
